Adenosylcobalamin biosynthesis in Desulfonatronospira thiodismutans ASO3-1

Class: Cofactor biosynthesis. Proteins placed by automatic annotation (unreviewed entries).

Sub-pathway: cob(II)yrinate a,c-diamide from sirohydrochlorin (anaerobic route)
Step 6 of 10: cobalt-precorrin-5B (C(1))-methyltransferase (EC 2.1.1.195). Genes: cbiD (Dthio_PD1224, D6ST69)
  Co-precorrin-5B + S-adenosyl-L-methionine = Co-precorrin-6A + S-adenosyl-L-homocysteine [RHEA:26285]
Step 10 of 10: cobyrinate a,c-diamide synthase (glutamine-hydrolyzing) (EC 6.3.5.11). Genes: cbiA (Dthio_PD2622, D6SKK2), cbiA (Dthio_PD0997, D6SSJ5)
  cob(II)yrinate + 2 L-glutamine + 2 ATP + 2 H2O = cob(II)yrinate a,c diamide + 2 L-glutamate + 2 ADP + 2 phosphate + 2 H(+) [RHEA:26289]

Sub-pathway: adenosylcobalamin from cob(II)yrinate a,c-diamide
Step 2 of 7: corrinoid adenosyltransferase (EC 2.5.1.17). Genes: Dthio_PD2066 (D6SPL8)
  2 cob(II)yrinate a,c diamide + reduced [electron-transfer flavoprotein] + 2 ATP = 2 adenosylcob(III)yrinate a,c-diamide + 2 triphosphate + oxidized [electron-transfer flavoprotein] + 3 H(+) [RHEA:11528]
  2 cob(II)alamin + reduced [electron-transfer flavoprotein] + 2 ATP = 2 adenosylcob(III)alamin + 2 triphosphate + oxidized [electron-transfer flavoprotein] + 3 H(+) [RHEA:28671]
Step 5 of 7: adenosylcobinamide-phosphate guanylyltransferase (EC 2.7.7.62); adenosylcobinamide kinase (EC 2.7.1.156). Genes: Dthio_PD1141 (D6SSY6)
  adenosylcob(III)inamide phosphate + GTP + H(+) = adenosylcob(III)inamide-GDP + diphosphate [RHEA:22712]
  adenosylcob(III)inamide + ATP = adenosylcob(III)inamide phosphate + ADP + H(+) [RHEA:15769]
  adenosylcob(III)inamide + GTP = adenosylcob(III)inamide phosphate + GDP + H(+) [RHEA:15765]
Step 7 of 7: adenosylcobinamide-GDP ribazoletransferase (EC 2.7.8.26). Genes: cobS (Dthio_PD1139, D6SSY4)
  alpha-ribazole 5'-phosphate + adenosylcob(III)inamide-GDP = adenosylcob(III)alamin 5'-phosphate + GMP + H(+) [RHEA:23560]
  alpha-ribazole + adenosylcob(III)inamide-GDP = adenosylcob(III)alamin + GMP + H(+) [RHEA:16049]

Not placed at a step:
Member: threonine-phosphate decarboxylase (EC 4.1.1.81). Genes: cobQ (Dthio_PD1143, D6SSY8)
  O-phospho-L-threonine + H(+) = (R)-1-aminopropan-2-yl phosphate + CO2 [RHEA:11492]
Other members. Genes: cobD (Dthio_PD2541, D6SQX0), Dthio_PD1138 (D6SSY3), Dthio_PD1211 (D6ST56), Dthio_PD1212 (D6ST57), Dthio_PD1214 (D6ST59), Dthio_PD1225 (D6ST70)
